Organism: Erigeron canadensis
Source: MapMan bin assignment (PLAZA 5.0)

Genes assigned to this bin (3):
- ECA233G3375
- ECA246G0638
- ECA246G4512

MapMan bin: Cell cycle organisation > mitosis and meiosis > meiotic recombination > meiotic crossover > FANCM-MHF DNA remodeling complex > component MHF1
Identifier: 13.3.5.5.4.2
Parent bin: Cell cycle organisation > mitosis and meiosis > meiotic recombination > meiotic crossover > FANCM-MHF DNA remodeling complex
